MapMan bin: External stimuli response > carbon dioxide > sensing and signalling > signal transducer kinase (CBC)
Species: Setaria viridis
Database: MapMan bin assignment (PLAZA 5.0)
Identifier: 26.2.1.4
Parent bin: External stimuli response > carbon dioxide > sensing and signalling

Genes assigned to this bin (1):
- LOC117857732 (serine/threonine-protein kinase 54)
